Organism: Avicennia marina
Source: MapMan bin assignment (PLAZA 5.0)

Genes assigned to this bin (1):
- MSTRG.6215

MapMan bin: Lipid metabolism > lipid degradation > glycerol metabolism > glycerol-3-phosphatase
Identifier: 5.7.4.1
Parent bin: Lipid metabolism > lipid degradation > glycerol metabolism
